L-valine biosynthesis in Legionella massiliensis

Class: Amino-acid biosynthesis. Proteins placed by automatic annotation (unreviewed entries).

Sub-pathway: L-valine from pyruvate
Step 4 of 4: branched-chain-amino-acid transaminase (EC 2.6.1.42). Genes: ilvE (BN59_02157, A0A078L1G5)
  L-leucine + 2-oxoglutarate = 4-methyl-2-oxopentanoate + L-glutamate [RHEA:18321]
  L-isoleucine + 2-oxoglutarate = (S)-3-methyl-2-oxopentanoate + L-glutamate [RHEA:24801]
  L-valine + 2-oxoglutarate = 3-methyl-2-oxobutanoate + L-glutamate [RHEA:24813]
Step 4 of 4: branched-chain-amino-acid transaminase (EC 2.6.1.42). Genes: leuA (BN59_03100, A0A078L0U2)
  L-isoleucine + 2-oxoglutarate = (S)-3-methyl-2-oxopentanoate + L-glutamate [RHEA:24801]
  L-valine + 2-oxoglutarate = 3-methyl-2-oxobutanoate + L-glutamate [RHEA:24813]
  L-leucine + 2-oxoglutarate = 4-methyl-2-oxopentanoate + L-glutamate [RHEA:18321]
